AGORA2 Bacillus cereus subsp cytotoxis NVH 391 98: CoA synthesis
Organism: Bacillus cereus subsp cytotoxis NVH 391 98
12 reactions and 14 genes.

reaction | equation | compartment | EC | gene rule | PMID
ACPS1: acyl-carrier protein synthase | apoprotein + Coenzyme A -> acyl carrier protein + proton + adenosine 3,5-bismonophosphate(4-) | cytosol | 2.7.8.7 | acpS | -
r0578: ATP:Pantothenate 4-Phosphotransferase | ATP + pantetheine <-> ADP + proton + Pantetheine 4-phosphate | cytosol | 2.7.1.33 | 315749.4.2046_8.peg or 315749.4.61_9.peg | -
PTPAT: Phosphopantetheine Adenylyltransferase (Ec 2.7.7.3) | ATP + proton + Pantetheine 4-phosphate -> Dephospho-CoA + Diphosphate | cytosol | - | 315749.4.2694_15.peg or 315749.4.394_16.peg | -
DPCOAK: Dephospho Coenzyme A Kinase | ATP + Dephospho-CoA -> ADP + Coenzyme A + proton | cytosol | 2.7.1.24 | 315749.4.3339_12.peg | -
2DHPL: 2 dehydropantoate formaldehyde lyase 3 methyl 2 oxobutanoate forming | 2-Dehydropantoate <-> 3-methyl-2-oxobutanoate + formaldehyde | cytosol | - | purH | -
MOHMT: 3-methyl-2-oxobutanoate hydroxymethyltransferase | 3-methyl-2-oxobutanoate + Water + 5,10-Methylenetetrahydrofolate -> 2-Dehydropantoate + 5,6,7,8-Tetrahydrofolate | cytosol | 2.1.2.11 | 315749.4.1293.peg | -
DPR: 2-dehydropantoate 2-reductase | 2-Dehydropantoate + proton + Nicotinamide adenine dinucleotide phosphate - reduced -> Nicotinamide adenine dinucleotide phosphate + (R)-Pantoate | cytosol | 1.1.1.169 | 315749.4.2633.peg | -
PANTS: pantothenate synthase | beta-alanine + ATP + (R)-Pantoate -> AMP + proton + (R)-Pantothenate + Diphosphate | cytosol | 6.3.2.1 | 315749.4.1294.peg | -
PNTK: Pantothenate Kinase | ATP + (R)-Pantothenate -> D-4-Phosphopantothenate + ADP + proton | cytosol | 2.7.1.33 | 315749.4.2046_8.peg or 315749.4.61_9.peg | -
PPNCL3: Phosphopantothenate-Cysteine Ligase | D-4-Phosphopantothenate + ATP + L-cysteine -> N-((R)-4-Phosphopantothenoyl)-L-cysteine + AMP + proton + Diphosphate | cytosol | 6.3.2.-, 6.3.2.5 | coaBC or BCER98_RS10265 | -
PPCDC: Phosphopantothenoylcysteine Decarboxylase | N-((R)-4-Phosphopantothenoyl)-L-cysteine + proton -> Carbon dioxide + Pantetheine 4-phosphate | cytosol | 4.1.1.36 | 315749.4.2586.peg | -
r0671: (R)-4-Phosphopantothenate:L-Cysteine Ligase Ec:6.3.2.5 | D-4-Phosphopantothenate + CTP + L-cysteine -> N-((R)-4-Phosphopantothenoyl)-L-cysteine + CMP + proton + Diphosphate | cytosol | 6.3.2.5 | 315749.4.2061.peg or 315749.4.2586.peg | -

Genes: purH, acpS, 315749.4.3339_12.peg, 315749.4.2633.peg, 315749.4.1293.peg, 315749.4.1294.peg, 315749.4.2046_8.peg, 315749.4.61_9.peg, 315749.4.2586.peg, coaBC, BCER98_RS10265, 315749.4.2694_15.peg, 315749.4.394_16.peg, 315749.4.2061.peg